EMBL GEMs Porphyromonas bennonis DSM 23058 JCM 16335: Nucleotide Metabolism
Organism: Porphyromonas bennonis DSM 23058 JCM 16335
3 reactions and 3 genes.
The model file names no subsystems; reactions are grouped by the subsystem or pathway that their identifiers have in BiGG, VMH, KEGG or MetaCyc, so a group may be only a fragment of its pathway.

- AMP + Inorganic triphosphate <=> ADP + Diphosphate in the cytosol. Adenylate kinase (Inorganic triphosphate) (EC 2.7.4.3), encoded by WP_018106710.1.
- ATP + Ammonium + UTP => ADP + CTP + 2 H+ + Phosphate in the cytosol. CTP synthase  NH3 (EC 6.3.4.2), encoded by WP_018107403.1.
- H+ + H2O + 5-Methylcytosine <=> Ammonium + Thymine in the cytosol. 5-Methylcytosine aminohydrolase (EC 3.5.4.1), encoded by WP_018107006.1.

Genes: WP_018106710.1, WP_018107403.1, WP_018107006.1